Pathway: Phosphotransferase system (PTS) - Neobacillus novalis
KEGG pathway nnv02060
Organism: Neobacillus novalis (Prokaryotes > Bacteria > Bacilli > Neobacillus)
Derived from the reference map by orthology, which does not show that the pathway is active here.
Class: Environmental Information Processing > Membrane transport

[Interactions and regulation (reference wiring, genes placed by orthology)]
* ptsP activates QNH39_08730 [ptsH] by phosphorylation.
* QNH39_08730 [ptsH] activates QNH39_03135 [crr], nagE, the complex of malX + QNH39_03135 [crr], QNH39_23645 [scrA], the complex of treP + QNH39_03135 [crr], the complex of QNH39_10440 [celB]/QNH39_24280 [celB] + QNH39_24255 [celA] + QNH39_10460 [celC]/QNH39_24250 [celC], QNH39_01355 [cmtB]/QNH39_01330 [mtlA]/QNH39_01345 [mtlA], mngA, the complex of QNH39_02130 [manZ] + QNH39_02125 [manY] + QNH39_02120 [manX], QNH39_25790 [agaF], the complex of agaB + QNH39_25790 [agaF] + agaD + agaC, the complex of QNH39_01190 [srlE] + QNH39_01195 [srlB] + QNH39_01185 [srlA] and ptsG by phosphorylation.
* QNH39_03135 [crr] is linked to D-Glucose 6-phosphate (relation type not given).
* The complex of QNH39_02130 [manZ] + QNH39_02125 [manY] + QNH39_02120 [manX] is linked to D-Mannose 6-phosphate (relation type not given).
* ptsG is linked to D-Glucose 6-phosphate (relation type not given).
* nagE is linked to N-Acetyl-D-glucosamine 6-phosphate (relation type not given).
* The complex of malX + QNH39_03135 [crr] is linked to Maltose 6'-phosphate/D-Glucose 6-phosphate (relation type not given).
* QNH39_23645 [scrA] is linked to Sucrose 6-phosphate (relation type not given).
* QNH39_03135 [crr] is linked to Arbutin 6-phosphate/Salicin 6-phosphate/6-Phospho-beta-D-glucosyl-(1,4)-D-glucose (relation type not given).
* The complex of agaB + QNH39_25790 [agaF] + agaD + agaC is linked to D-Galactosamine 6-phosphate (relation type not given).
* QNH39_25790 [agaF] is linked to N-Acetyl-D-galactosamine 6-phosphate (relation type not given).
* QNH39_03135 [crr] is linked to N-Acetylmuramic acid 6-phosphate (relation type not given).
* The complex of treP + QNH39_03135 [crr] is linked to alpha,alpha'-Trehalose 6-phosphate (relation type not given).
* The complex of QNH39_01190 [srlE] + QNH39_01195 [srlB] + QNH39_01185 [srlA] is linked to Sorbitol 6-phosphate (relation type not given).
* mngA is linked to 2-O-(6-Phospho-alpha-mannosyl)-D-glycerate (relation type not given).
* QNH39_01355 [cmtB]/QNH39_01330 [mtlA]/QNH39_01345 [mtlA] is linked to D-Mannitol 1-phosphate (relation type not given).
* The complex of QNH39_10440 [celB]/QNH39_24280 [celB] + QNH39_24255 [celA] + QNH39_10460 [celC]/QNH39_24250 [celC] is linked to N,N'-Diacetylchitobiose 6'-phosphate/6-Phospho-beta-D-glucosyl-(1,4)-D-glucose (relation type not given).
* QNH39_08730 [ptsH] activates QNH39_03850 [fruA] by phosphorylation.
* D-Glucose is linked to QNH39_03135 [crr] (relation type not given).
* D-Mannose is linked to the complex of QNH39_02130 [manZ] + QNH39_02125 [manY] + QNH39_02120 [manX] (relation type not given).
* pfkB is linked to beta-D-Fructose 1,6-bisphosphate (relation type not given).
* N-Acetyl-D-glucosamine is linked to nagE (relation type not given).
* Maltose/D-Glucose is linked to the complex of malX + QNH39_03135 [crr] (relation type not given).
* D-Glucose/D-Glucoside is linked to ptsG (relation type not given).
* Sucrose is linked to QNH39_23645 [scrA] (relation type not given).
* Arbutin/Salicin/Cellobiose is linked to QNH39_03135 [crr] (relation type not given).
* N-Acetyl-D-galactosamine is linked to QNH39_25790 [agaF] (relation type not given).
* D-Galactosamine is linked to the complex of agaB + QNH39_25790 [agaF] + agaD + agaC (relation type not given).
* alpha,alpha-Trehalose is linked to the complex of treP + QNH39_03135 [crr] (relation type not given).
* N-Acetylmuramate is linked to QNH39_03135 [crr] (relation type not given).
* D-Sorbitol is linked to the complex of QNH39_01190 [srlE] + QNH39_01195 [srlB] + QNH39_01185 [srlA] (relation type not given).
* Mannitol is linked to QNH39_01355 [cmtB]/QNH39_01330 [mtlA]/QNH39_01345 [mtlA] (relation type not given).
* 2-O-(alpha-D-Mannosyl)-D-glycerate is linked to mngA (relation type not given).
* Cellobiose/Chitobiose is linked to the complex of QNH39_10440 [celB]/QNH39_24280 [celB] + QNH39_24255 [celA] + QNH39_10460 [celC]/QNH39_24250 [celC] (relation type not given).

[Genes]
* ptsP (QNH39_08735): phosphoenolpyruvate--protein phosphotransferase [K08483; EC 2.7.3.9]
* QNH39_08730: phosphocarrier protein HPr [K02784]
* ptsG (QNH39_02260): glucose-specific PTS transporter subunit IIBC [K20118; EC 2.7.1.199]
* QNH39_03135: PTS glucose transporter subunit IIA [K02777; EC 2.7.1.-]
* nagE (QNH39_03140): N-acetylglucosamine-specific PTS transporter subunit IIBC [K02804; EC 2.7.1.193]
* malX (QNH39_25815): maltose/glucose-specific PTS transporter subunit IIBC [K02791; EC 2.7.1.199, 2.7.1.208]
* QNH39_23645: PTS transporter subunit EIIC [K02810; EC 2.7.1.211]
* treP (QNH39_13350): PTS system trehalose-specific EIIBC component [K02819; EC 2.7.1.201]
* QNH39_01355: PTS sugar transporter subunit IIA [K02798; EC 2.7.1.197]
* QNH39_01330: PTS mannitol transporter subunit IICBA [K02800; EC 2.7.1.197]
* QNH39_01345: PTS mannitol transporter subunit IICB [K02800; EC 2.7.1.197]
* mngA (QNH39_26285): PTS 2-O-a-mannosyl-D-glycerate transporter subunit IIABC [K11200; EC 2.7.1.195]
* QNH39_10460: PTS lactose/cellobiose transporter subunit IIA [K02759; EC 2.7.1.196, 2.7.1.205]
* QNH39_24250: PTS lactose/cellobiose transporter subunit IIA [K02759; EC 2.7.1.196, 2.7.1.205]
* QNH39_24255: PTS sugar transporter subunit IIB [K02760; EC 2.7.1.196, 2.7.1.205]
* QNH39_10440: PTS transporter subunit EIIC [K02761]
* QNH39_24280: PTS sugar transporter subunit IIC [K02761]
* QNH39_02120: mannose/fructose/sorbose PTS transporter subunit IIA [K02794; EC 2.7.1.191]
* QNH39_02125: PTS mannose/fructose/sorbose transporter subunit IIC [K02795]
* QNH39_02130: PTS system mannose/fructose/sorbose family transporter subunit IID [K02796]
* QNH39_25790: PTS sugar transporter subunit IIA [K02744; EC 2.7.1.-]
* agaB (QNH39_25805): PTS galactosamine transporter subunit IIB [K10984; EC 2.7.1.-]
* agaC (QNH39_25800): PTS galactosamine transporter subunit IIC [K10985]
* agaD (QNH39_25795): PTS galactosamine transporter subunit IID [K10986]
* QNH39_01195: PTS glucitol/sorbitol transporter subunit IIA [K02781; EC 2.7.1.198]
* QNH39_01190: glucitol/sorbitol-specific PTS transporter subunit IIBC [K02782; EC 2.7.1.198]
* QNH39_01185: PTS glucitol/sorbitol transporter subunit IIC [K02783]
* QNH39_03850: fructose-specific PTS transporter subunit EIIC [K02770; EC 2.7.1.202]
* pfkB (QNH39_03855): 1-phosphofructokinase [K00882; EC 2.7.1.56]
